# Xylene degradation - Paracoccus sp. Arc7-R13
KEGG pathway parr00622
Organism: Paracoccus sp. Arc7-R13 (Prokaryotes > Bacteria > Alphaproteobacteria > Paracoccus)
Derived from the reference map by orthology, which does not show that the pathway is active here.
Class: Metabolism > Xenobiotics biodegradation and metabolism

[Reactions]
4-Methylcatechol => 2-Hydroxy-5-methyl-cis,cis-muconic semialdehyde. 4-Methylcatechol + Oxygen <=> 2-Hydroxy-5-methyl-cis,cis-muconic semialdehyde (R05295, EC 1.13.11.2). Catalysed by catechol 2,3-dioxygenase: EOJ32_02990.
2,3-Dihydroxytoluene => 2-Hydroxy-6-keto-2,4-heptadienoate. 2,3-Dihydroxytoluene + Oxygen <=> 2-Hydroxy-6-keto-2,4-heptadienoate (R04089, EC 1.13.11.2). Catalysed by catechol 2,3-dioxygenase: EOJ32_02990.
